1445614.3 (emmamglass/ProbioticsAndWomensHealth): genome-scale metabolic model of Actinotignum sanguinis
File 1445614.3.sbml in the GitHub repository emmamglass/ProbioticsAndWomensHealth.

The model has 823 reactions, 916 metabolites and 546 genes. Metabolites by compartment: cytosol 866, extracellular 50.
The model file names no subsystems; reactions are grouped by the subsystem or pathway that their identifiers have in BiGG, VMH, KEGG or MetaCyc, so a group may be only a fragment of its pathway.

Subsystems (reactions, genes):
- Reactions with no subsystem: 74, 65
- Purine metabolism: 63, 69
- Exchange and demand reactions: 51, 0
- Transport: 43, 0
- Fatty acid biosynthesis: 33, 9
- Pyrimidine metabolism: 30, 30
- Cysteine and methionine metabolism: 21, 18
- Glycolysis / Gluconeogenesis: 20, 32
- Galactose metabolism: 18, 14
- Glycine, serine and threonine metabolism: 18, 17
- Phenylalanine, tyrosine and tryptophan biosynthesis: 17, 24
- Pentose phosphate pathway: 16, 26
- Valine, leucine and isoleucine biosynthesis: 16, 8
- Alanine, aspartate and glutamate metabolism: 15, 16
- Arginine and proline metabolism: 15, 16
- Fructose and mannose metabolism: 13, 18
- Pantothenate and CoA biosynthesis: 13, 11
- Nicotinate and nicotinamide metabolism: 13, 20
- Terpenoid backbone biosynthesis: 12, 9
- Starch and sucrose metabolism: 11, 19
- Glyoxylate and dicarboxylate metabolism: 11, 13
- Porphyrin and chlorophyll metabolism: 11, 13
- Folate biosynthesis: 11, 9
- One carbon pool by folate: 11, 8
- Phenylalanine metabolism: 10, 17
- Pentose and glucuronate interconversions: 10, 11
- Amino sugar and nucleotide sugar metabolism: 10, 9
- Glycerophospholipid metabolism: 10, 9
- Valine, leucine and isoleucine degradation: 9, 6
- Lysine biosynthesis: 8, 13
- Ubiquinone and other terpenoid-quinone biosynthesis: 8, 6
- Fatty acid elongation: 8, 2
- Streptomycin biosynthesis: 7, 11
- Vitamin B6 metabolism: 7, 7
- Glycerolipid metabolism: 6, 8
- Pyruvate metabolism: 6, 8
- Peptidoglycan biosynthesis: 6, 7
- Methane metabolism: 6, 7
- Histidine metabolism: 6, 5
- Selenocompound metabolism: 6, 13
- Tryptophan metabolism: 6, 6
- Glucosinolate biosynthesis: 6, 1
- Drug metabolism - other enzymes: 5, 6
- Propanoate metabolism: 5, 6
- Fatty Acid Degradation: 5, 8
- Riboflavin metabolism: 5, 7
- Limonene and pinene degradation: 4, 2
- Thiamine metabolism: 4, 8
- Tyrosine metabolism: 4, 7
- Arachidonic acid metabolism: 4, 1
- Sphingolipid metabolism: 3, 7
- D-Glutamine and D-glutamate metabolism: 3, 4
- Chloroalkane and chloroalkene degradation: 3, 8
- Drug metabolism - cytochrome P450: 3, 4
- Benzoate degradation: 3, 5
- Glutathione metabolism: 3, 2
- beta-Alanine metabolism: 3, 2
- Biotin metabolism: 3, 2
- Ascorbate and aldarate metabolism: 3, 2
- Butanoate metabolism: 3, 3
- Cyanoamino acid metabolism: 2, 5
- Phenylpropanoid biosynthesis: 2, 6
- Butirosin and neomycin biosynthesis: 2, 2
- Citrate cycle (TCA cycle): 2, 2
- Aminobenzoate degradation: 2, 5
- Aminoacyl-tRNA biosynthesis: 2, 3
- Inositol phosphate metabolism: 2, 2
- Naphthalene degradation: 2, 5
- Carbon fixation in photosynthetic organisms: 2, 3
- Taurine and hypotaurine metabolism: 2, 2
- Lipopolysaccharide biosynthesis: 2, 2
- D-Alanine metabolism: 2, 4
- Lipoic acid metabolism: 2, 1
- Nitrogen metabolism: 2, 5
- butanol and isobutanol biosynthesis (engineered): 2, 0
- nitrogen fixation II (flavodoxin): 2, 0
- archaetidylserine and archaetidylethanolamine biosynthesis: 2, 0
- Lysine degradation: 1, 3
- superpathway of cytosolic glycolysis (plants), pyruvate dehydrogenase and TCA cycle: 1, 2
- fatty acid beta-oxidation II (peroxisome): 1, 1
- Metabolism of xenobiotics by cytochrome P450: 1, 4
- Retinol metabolism: 1, 4
- pyruvate fermentation to acetate and lactate I: 1, 2
- Biosynthesis of ansamycins: 1, 2
- enterobacterial common antigen biosynthesis: 1, 3
- Sulfur metabolism: 1, 1
- Synthesis and degradation of ketone bodies: 1, 1
- N-Glycan biosynthesis: 1, 5
- L-idonate degradation: 1, 1
- molybdenum cofactor biosynthesis: 1, 4
- Biosynthesis of unsaturated fatty acids: 1, 3
- Styrene degradation: 1, 3
- unsaturated, even numbered fatty acid beta-oxidation: 1, 1
- cyanate degradation: 1, 1
- Glycosphingolipid biosynthesis - ganglio series: 1, 1
- Carbon fixation pathways in prokaryotes: 1, 1
- glycerol degradation V: 1, 1
- superpathway of seleno-compound metabolism: 1, 1
- Steroid hormone biosynthesis: 1, 1
- hydrogen production I: 1, 0
- iron reduction and absorption: 1, 0
- formaldehyde assimilation I (serine pathway): 1, 0
- sucrose degradation II (sucrose synthase): 1, 0
- superpathway of phospholipid biosynthesis I (bacteria): 1, 0
- cytidine-5'-diphosphate-glycerol biosynthesis: 1, 0
- nitrite-dependent anaerobic methane oxidation: 1, 0
- nitrate reduction I (denitrification): 1, 0
- L-lysine degradation XI (mammalian): 1, 0
- Tropane, piperidine and pyridine alkaloid biosynthesis: 1, 0

Biomass reaction Biomass Reaction: 0.4 Protein biosynthesis + 0.15 RNA transcription + 0.05 DNA replication + 0.05 Lipid + 0.2 Cofactor Pool + 20 H2O + 20 ATP => Biomass + 20 ADP + 20 Phosphate